Protoheme biosynthesis in Prodigiosinella confusarubida

Class: Porphyrin-containing compound metabolism. Proteins placed by automatic annotation (unreviewed entries).

Sub-pathway: protoheme from protoporphyrin-IX
Step 1 of 1: protoporphyrin ferrochelatase (EC 4.98.1.1); coproporphyrin ferrochelatase (EC 4.99.1.9). Genes: hemH (Ser39006_018790, A0A2I5TAT7)
  heme b + 2 H(+) = protoporphyrin IX + Fe(2+) [RHEA:22584]
  Fe-coproporphyrin III + 2 H(+) = coproporphyrin III + Fe(2+) [RHEA:49572]

Not placed at a step:
Other members. Genes: Ser39006_004050 (A0A2I5T3C1)
